Cobalamine/B12 biosynthesis in Candidatus Pelagisphaera phototrophica

Genome GCF_014529625.1 (Verrucomicrobiota); 2 of 24 orthologous groups present.

- CysG, Uroporphyrinogen-III C-methyltransferase (COG0007; EC 2.1.1.107): GA004_RS16755 (WP_283395026.1, 510 aa)
- SirB, Sirohydrochlorin ferrochelatase (COG2138; EC 4.99.1.3): GA004_RS07915 (WP_283396786.1, 287 aa)
Not found in this genome: CobF (COG2243), CobJ (COG1010), CobM (COG2875), CobK (COG2099), CobL (COG2241), CobL (COG2242), CobH (COG2082), CobB (COG1797), CobN (COG1429), CobT2 (COG4547), BtuR (COG2109), PduO (COG2096), CobQ (COG1492), CbiB (COG1270), CobY (COG2266), CobU (COG2087), CobS (COG0368), CbiK (COG4822), CbiG (COG2073), CbiD (COG1903), CobT (COG2038), CbiZ (COG1865)
